Organism: Erigeron canadensis
Source: MapMan bin assignment (PLAZA 5.0)

Permease component TGD1 (1):
ECA232G4773

Substrate binding component TGD2 (1):
ECA246G0582

ATPase component TGD3 (1):
ECA240G3075

MapMan bin: Lipid metabolism > lipid trafficking > endoplasmic reticulum-plastid lipid transfer > TGD lipid importer complex
Identifier: 5.8.2.2
Parent bin: Lipid metabolism > lipid trafficking > endoplasmic reticulum-plastid lipid transfer
Child terms with annotated genes: Lipid metabolism > lipid trafficking > endoplasmic reticulum-plastid lipid transfer > TGD lipid importer complex > permease component TGD1 (1); Lipid metabolism > lipid trafficking > endoplasmic reticulum-plastid lipid transfer > TGD lipid importer complex > substrate binding component TGD2 (1); Lipid metabolism > lipid trafficking > endoplasmic reticulum-plastid lipid transfer > TGD lipid importer complex > ATPase component TGD3 (1)
